Organism: Sphingosinicella soli. Proteins placed by automatic annotation (unreviewed entries).

Sub-pathway: AMP from ADP
Step 1 of 1: adenylate kinase (EC 2.7.4.3). Genes: adk (GGQ98_001859, A0A7W7F671)
  AMP + ATP = 2 ADP [RHEA:12973]

Sub-pathway: AMP from adenine
Step 1 of 1: adenine phosphoribosyltransferase (EC 2.4.2.7). Genes: apt (GGQ98_002337, A0A7W7B2A6)
  AMP + diphosphate = 5-phospho-alpha-D-ribose 1-diphosphate + adenine [RHEA:16609]

Pathway: AMP biosynthesis via salvage pathway (purine metabolism) in Sphingosinicella soli.
